Organism: Canis familiaris

Inferred computationally, by protein orthology, from the curated human pathway; names of forms and residue numbers follow that pathway's proteins.

Steps in order:

(1) MLCL and PE are converted to CL and 1-acyl LPE by TAZ (IM) (Reversible)
Equation: PE + MLCL => CL + 1-acyl LPE
Compartment: mitochondrial inner membrane
Catalyst: TAZ, obsolete O-acyltransferase activity (EC 2.3.1)
Where:
  PE = phosphatidylethanolamine zwitterion
  MLCL = 2-monolysocardiolipin
  CL = cardiolipin
  1-acyl LPE = 1-acyl-sn-glycero-3-phosphoethanolamine
References, PMID: 19416660, 17082194, 14551214
Followed by: step 3, step 5

(2) MLCL and PC are converted to CL and 1-acyl LPC by TAZ (IM) (Reversible)
Equation: PC + MLCL => 1-acyl LPC + CL
Compartment: mitochondrial inner membrane
Catalyst: TAZ, obsolete O-acyltransferase activity (EC 2.3.1)
Where:
  PC = 1,2-diacyl-sn-glycero-3-phosphocholine
  1-acyl LPC = 1-O-acyl-sn-glycero-3-phosphocholine(1+)
References, PMID: 19416660, 17082194, 14551214
Followed by: step 3, step 5

(3) CL and 1-acyl LPE are converted to MLCL and PE by TAZ (IM) (Reversible)
Equation: CL + 1-acyl LPE => PE + MLCL
Compartment: mitochondrial inner membrane
Catalyst: TAZ, 1-acylglycerol-3-phosphate O-acyltransferase activity (EC 2.3.1.51)
References, PMID: 19416660, 17082194, 14551214
Followed by: step 4, step 6

(4) MLCL is acylated to CL by HADH (IM)
Equation: acyl-CoA [mitochondrial matrix] + MLCL [mitochondrial inner membrane] => CoA [mitochondrial matrix] + CL [mitochondrial inner membrane]
Catalyst: HADH octamer [mitochondrial inner membrane], obsolete O-acyltransferase activity (EC 2.3.1)
Where:
  CoA = coenzyme A(4-)
  HADH octamer = complex of 4 HADHA, 4 HADHB
References, PMID: 19737925
Followed by: step 3, step 5

(5) CL and 1-acyl LPC are converted to MLCL and PC by TAZ (IM) (Reversible)
Equation: 1-acyl LPC + CL => PC + MLCL
Compartment: mitochondrial inner membrane
Catalyst: TAZ, 1-acylglycerophosphocholine O-acyltransferase activity (EC 2.3.1.23)
References, PMID: 19416660, 17082194, 14551214
Followed by: step 4, step 6

(6) MLCL is hydrolyzed to DLCL by PLA2G4A (IM)
Equation: MLCL [mitochondrial inner membrane] + H2O [mitochondrial matrix] => LCFA(-) [mitochondrial inner membrane] + DLCL [mitochondrial inner membrane]
Catalyst: PLA2G4A:Ca2+ [mitochondrial inner membrane], A2-type glycerophospholipase activity (EC 3.1.1.4)
Where:
  LCFA(-) = long-chain fatty acid anion
  DLCL = 2,2'-dilysocardiolipin(2-)
  PLA2G4A:Ca2+ = complex of PLA2G4A, 2 Ca2+
References, PMID: 9487141, 8083230

(7) DLCL is acylated to MLCL by LCLAT1 (ER)
Equation: acyl-CoA [cytosol] + DLCL [endoplasmic reticulum membrane] => MLCL [endoplasmic reticulum membrane] + CoA-SH [cytosol]
Catalyst: LCLAT1 [endoplasmic reticulum membrane], obsolete O-acyltransferase activity (EC 2.3.1)
Where:
  CoA-SH = coenzyme A(4-)
References, PMID: 19075029
Followed by: step 8

(8) MLCL is acylated to CL by LCLAT1 (ER)
Equation: MLCL [endoplasmic reticulum membrane] + acyl-CoA [cytosol] => CL [endoplasmic reticulum membrane] + CoA-SH [cytosol]
Catalyst: LCLAT1 [endoplasmic reticulum membrane], obsolete O-acyltransferase activity (EC 2.3.1)
References, PMID: 15152008, 19075029

Genes (5): HADHA, HADHB, LCLAT1, PLA2G4A, TAZ

These steps make up the pathway: Acyl chain remodeling of CL
Reactome R-CFA-1482798; GO: cardiolipin acyl-chain remodeling (GO:0035965)

Part of: Glycerophospholipid biosynthesis

References, PMID: 15152008, 19416660, 9487141, 14551214, 19737925, 19075029, 19741254